Vesicle trafficking > endocytic trafficking > clathrin-independent machinery > adapter protein (Flotillin)
Marchantia polymorpha, MapMan bin assignment (PLAZA 5.0)

Identifier: 22.4.5.1
Parent bin: Vesicle trafficking > endocytic trafficking > clathrin-independent machinery

Genes assigned to this bin (2):
- Mapoly0085s0003
- Mapoly0085s0004
